Organism: Desulfurobacterium indicum. Proteins placed by automatic annotation (unreviewed entries).

Sub-pathway: L-homocysteine from S-adenosyl-L-homocysteine
Step 1 of 1: adenosylhomocysteinase (EC 3.13.2.1). Genes: ahcY (BLW93_01060, A0A1R1MNG3)
  S-adenosyl-L-homocysteine + H2O = L-homocysteine + adenosine [RHEA:21708]

Pathway: L-homocysteine biosynthesis (amino-acid biosynthesis) in Desulfurobacterium indicum.
